# Nutrient uptake > nitrogen assimilation > glutamate deamination > glutamate dehydrogenase

Organism: Triticum aestivum
Source: MapMan bin assignment (PLAZA 5.0)

Genes assigned to this bin (20):
LOC100682519, LOC123046199, LOC123050371, LOC123054077, LOC123061287, LOC123069831, LOC123078374, LOC123105375, LOC123113648, LOC123145911, LOC123157043, LOC123163076, LOC123166922, LOC123189950, TraesCS1B03G0486500, TraesCS1B03G1262800, TraesCS1D03G0185200, TraesCS1D03G0764600, TraesCS5D03G0047800, TraesCS6D03G0064100

Identifier: 25.1.5.1
Parent bin: Nutrient uptake > nitrogen assimilation > glutamate deamination
